Polypeptide chain elongation in Streptomyces yokosukanensis

Class: Protein biosynthesis. Proteins placed by automatic annotation (unreviewed entries).

Other members. Genes: efp (AQI95_28285, A0A124HEW4)
